AGORA2 Filifactor alocis ATCC 35896: Glutamate metabolism
Organism: Filifactor alocis ATCC 35896
5 reactions and 6 genes.

reaction | equation | compartment | EC | gene rule | PMID
L-Alanine Transaminase | 2-Oxoglutarate + L-alanine ⇌ L-glutamate + Pyruvate | cytosol | 2.6.1.2 | 546269.5.157.peg or 546269.5.1458.peg | -
Glutamine Synthetase | ATP + L-glutamate + Ammonium → ADP + L-glutamine + H+ + phosphate | cytosol | 6.3.1.2 | 546269.5.176_20.peg | -
glutaminase | L-glutamine + H2O → L-glutamate + Ammonium | cytosol | 1.4.1.13, 1.4.7.1, 3.5.1.2, 3.5.1.38, 4.3.3.6, 6.3.4.2, 6.3.5.2, 6.3.5.4, 6.3.5.5 | 546269.5.1043.peg or 546269.5.1587.peg | -
glutamate racemase | D-Glutamate ⇌ L-glutamate | cytosol | 5.1.1.3 | 546269.5.561.peg | -
1-pyrroline-5-carboxylate dehydrogenase | 1-Pyrroline-5-carboxylate + 2 H2O + NAD+ → L-glutamate + H+ + NADH | cytosol | 1.5.1.12 | - | -

Genes: 546269.5.157.peg, 546269.5.1458.peg, 546269.5.176_20.peg, 546269.5.1043.peg, 546269.5.1587.peg, 546269.5.561.peg